KBase model GCF_000963865.1: Cofactor and Prosthetic Group Biosynthesis
Organism: Flagellimonas lutaonensis
4 reactions and 5 genes.
The model file names no subsystems; reactions are grouped by the subsystem or pathway that their identifiers have in BiGG, VMH, KEGG or MetaCyc, so a group may be only a fragment of its pathway.

1. Biotin synthase (rxn08180_c0), EC 2.8.1.6
   S-Adenosyl-L-methionine + S + Dethiobiotin => L-Methionine + H+ + BIOT + 5'-Deoxyadenosine  (cytosol)
   Genes: VC82_RS05630

2. thiazole phosphate synthesis (rxn09310_c0)
   ATP + L-Tyrosine + L-Cysteine + 1-deoxy-D-xylulose5-phosphate => H2O + CO2 + PPi + AMP + L-Alanine + 2 H+ + 4-Methyl-5--2-phosphoethyl-thiazole + 4-Hydroxy-benzylalcohol  (cytosol)
   Genes: VC82_RS05220 and VC82_RS13925 and VC82_RS10025 and VC82_RS01855

3. 4-amino-2-methyl-5-phosphomethylpyrimidine synthetase (rxn08131_c0)
   H2O + NAD + AIR => NADH + 2 Formate + 4 H+ + 4-Amino-5-phosphomethyl-2-methylpyrimidine  (cytosol)

4. S-adenosylmethione:2-demethylmenaquinone methyltransferase (rxn10094_c0)
   S-Adenosyl-L-methionine + 2-Demethylmenaquinone 8 => S-Adenosyl-homocysteine + H+ + Menaquinone 8  (cytosol)